UDP-alpha-D-glucuronate biosynthesis in Arthrobacter rhombi

Class: Nucleotide-sugar biosynthesis. Proteins placed by automatic annotation (unreviewed entries).

Sub-pathway: UDP-alpha-D-glucuronate from UDP-alpha-D-glucose
Step 1 of 1: UDP-glucose 6-dehydrogenase (EC 1.1.1.22). Genes: FM101_13195 (A0A1R4GSY2)
  UDP-alpha-D-glucose + 2 NAD(+) + H2O = UDP-alpha-D-glucuronate + 2 NADH + 3 H(+) [RHEA:23596]
